Organism: Luteitalea pratensis. Proteins placed by automatic annotation (unreviewed entries).

Member: molybdopterin molybdotransferase (EC 2.10.1.1). Genes: moeA (LuPra_00821, A0A143PGF9)
  adenylyl-molybdopterin + molybdate = Mo-molybdopterin + AMP + H(+) [RHEA:35047]
Member: GTP 3',8-cyclase (EC 4.1.99.22). Genes: moaA1 (LuPra_03172, A0A143PMW3)
  GTP + AH2 + S-adenosyl-L-methionine = (8S)-3',8-cyclo-7,8-dihydroguanosine 5'-triphosphate + 5'-deoxyadenosine + L-methionine + A + H(+) [RHEA:49576]
Member: cyclic pyranopterin monophosphate synthase (EC 4.6.1.17). Genes: moaC2 (LuPra_03016, A0A143PNP6)
  (8S)-3',8-cyclo-7,8-dihydroguanosine 5'-triphosphate = cyclic pyranopterin phosphate + diphosphate [RHEA:49580]
Other members. Genes: moaB (LuPra_00822, A0A143PHT6), moaD (LuPra_05818, A0A143PVY8)

Pathway: molybdopterin biosynthesis (cofactor biosynthesis) in Luteitalea pratensis.
